# Propanoate metabolism - Thermotomaculum hydrothermale
KEGG pathway thyd00640
Organism: Thermotomaculum hydrothermale (Prokaryotes > Bacteria > Acidobacteriota > Thermotomaculum)
The steps and any description are KEGG's general ones. This genome's genes are matched to them by orthology.
Class: Metabolism > Carbohydrate metabolism

## Propanoyl-CoA metabolism, propanoyl-CoA => succinyl-CoA (module M00741, partly present)
1) Propanoyl-CoA => (S)-Methylmalonyl-CoA. ATP + Propanoyl-CoA + HCO3- <=> ADP + Orthophosphate + (S)-Methylmalonyl-CoA (R01859, EC 6.4.1.3). Catalysed by propionyl-CoA carboxylase beta subunit: pccB (TTHT_1636).
2) (S)-Methylmalonyl-CoA <=> (R)-Methylmalonyl-CoA. (R)-Methylmalonyl-CoA <=> (S)-Methylmalonyl-CoA (R02765, EC 5.1.99.1). Catalysed by methylmalonyl-CoA/ethylmalonyl-CoA epimerase: epi (TTHT_0798).
3) (R)-Methylmalonyl-CoA <=> Succinyl-CoA (R00833, EC 5.4.99.2). Catalysed by methylmalonyl-CoA mutase, N-terminal domain: mcmA1 (TTHT_1193); methylmalonyl-CoA mutase, C-terminal domain: mcmA2 (TTHT_1299).

## Further reactions
- Propanoyl-CoA <=> Propenoyl-CoA. Electron-transferring flavoprotein + Propanoyl-CoA <=> Reduced electron-transferring flavoprotein + Propenoyl-CoA (R04432, EC 1.3.8.1). Catalysed by butyryl-CoA dehydrogenase: TTHT_0636, TTHT_1587, TTHT_1728.
- (Z)-But-2-ene-1,2,3-tricarboxylate <=> (2S,3R)-3-Hydroxybutane-1,2,3-tricarboxylate. (2S,3R)-3-Hydroxybutane-1,2,3-tricarboxylate <=> (Z)-But-2-ene-1,2,3-tricarboxylate + H2O (R04425, EC 4.2.1.99). Catalysed by aconitate hydratase 2 / 2-methylisocitrate dehydratase: acnB (TTHT_1158).
- Propanoyl-CoA <=> Propionyladenylate. Propionyladenylate + CoA <=> AMP + Propanoyl-CoA (R00926, EC 6.2.1.1). Catalysed by acetyl-CoA synthetase: acs (TTHT_1077).
- Propionyladenylate <=> Propanoate. ATP + Propanoate <=> Diphosphate + Propionyladenylate (R01354, EC 6.2.1.1). Catalysed by acetyl-CoA synthetase: acs.
- Propanoyl phosphate <=> Propanoyl-CoA. Propanoyl-CoA + Orthophosphate <=> Propanoyl phosphate + CoA (R00921, EC 2.3.1.8). Catalysed by phosphate acetyltransferase: pta (TTHT_1192).
- Enzyme N6-(dihydrolipoyl)lysine => Enzyme N6-(lipoyl)lysine. Enzyme N6-(dihydrolipoyl)lysine + NAD+ <=> Enzyme N6-(lipoyl)lysine + NADH + H+ (R07618, EC 1.8.1.4). Catalysed by dihydrolipoyl dehydrogenase: lpd (TTHT_0058).
- Propanoate <=> Propanoyl phosphate. ATP + Propanoate <=> ADP + Propanoyl phosphate (R01353, EC 2.7.2.1). Catalysed by acetate kinase: ackA (TTHT_0874).
- Acetyl-CoA => Malonyl-CoA. ATP + Acetyl-CoA + HCO3- <=> ADP + Orthophosphate + Malonyl-CoA (R00742, EC 6.4.1.2). Catalysed by acetyl-CoA carboxylase, biotin carboxylase subunit: TTHT_0076, TTHT_0237; acetyl-CoA carboxylase carboxyl transferase subunit alpha: accA (TTHT_0730); acetyl-CoA carboxylase carboxyl transferase subunit beta: accD (TTHT_2037); acetyl-CoA carboxylase biotin carboxyl carrier protein: accB (TTHT_0236).
- Succinate <=> Succinyl-CoA. ATP + Succinate + CoA <=> ADP + Orthophosphate + Succinyl-CoA (R00405, EC 6.2.1.5). Catalysed by succinyl-CoA synthetase alpha subunit: sucD (TTHT_0249); succinyl-CoA synthetase beta subunit: sucC (TTHT_0248).
